Csa06g044610 targets
Camelina sativa, PlantRegMap

Method: promoter motif matches that lie in conserved elements or pass the FunTFBS conservation filter

Targets with a functional binding site (FunTFBS) (49):
Csa05g052030, Csa08g044460, Csa16g014350, Csa15g082290, Csa20g017530, Csa03g010530, Csa00441s420, Csa11g026280, Csa07g058100, Csa09g041290, Csa04g028410, Csa07g037670, Csa08g062300, Csa09g080550, Csa12g082250, Csa18g012500, Csa02g002370, Csa17g051920, Csa05g084970, Csa12g038920, Csa20g009690, Csa17g008480, Csa13g023120, Csa20g071720, Csa08g022800,
Csa02g005920, Csa12g016180, Csa14g021020, Csa00441s430, Csa15g021250, Csa03g012050, Csa14g006470, Csa17g033500, Csa13g024950, Csa04g009360, Csa07g050400, Csa15g007190, Csa07g038300, Csa04g013600, Csa14g039460, Csa01g021550, Csa02g071780, Csa03g012100, Csa14g043070, Csa09g068340, Csa11g016920, Csa19g008300, Csa17g034400, Csa17g034410
